Organism: Aureimonas pseudogalii. Proteins placed by automatic annotation (unreviewed entries).

Member: thymidylate synthase (EC 2.1.1.45). Genes: thyA (GGR04_002324, A0A7W6EBU6)
  dUMP + (6R)-5,10-methylene-5,6,7,8-tetrahydrofolate = 7,8-dihydrofolate + dTMP [RHEA:12104]

Pathway: dTTP biosynthesis (pyrimidine metabolism) in Aureimonas pseudogalii.
